Organism: Oryza meridionalis
Source: PlantRegMap (part 1 of 4)
Method: promoter scan with the factor's binding motif, no further support

Genes with the motif in their promoter (7350):
OMERI06G25930, OMERI01G09530, OMERI07G05180, OMERI07G15990, OMERI11G17430, OMERI02G26850, OMERI12G02920, OMERI03G07260, OMERI12G13780, OMERI07G12300, OMERI01G31570, OMERI04G25420, OMERI01G08860, OMERI02G25440, OMERI05G19930, OMERI09G09720, OMERI01G09770, OMERI01G41170, OMERI06G17730, OMERI08G02800, OMERI08G18870, OMERI12G13980, OMERI02G04090, OMERI05G13280, OMERI06G03710,
OMERI11G14840, OMERI11G00040, OMERI05G09020, OMERI10G01920, OMERI06G08660, OMERI02G15300, OMERI12G14600, OMERI07G07170, OMERI01G24860, OMERI01G11890, OMERI04G24010, OMERI11G16690, OMERI03G34930, OMERI11G16380, OMERI01G14710, OMERI10G01440, OMERI05G15980, OMERI12G14980, OMERI08G12920, OMERI04G00280, OMERI11G17450, OMERI01G01310, OMERI06G16130, OMERI03G16170, OMERI10G07360,
OMERI01G03940, OMERI05G24000, OMERI01G09330, OMERI05G22280, OMERI01G11590, OMERI06G03140, OMERI10G02040, OMERI04G05100, OMERI05G01360, OMERI05G09250, OMERI08G12580, OMERI03G30280, OMERI07G13870, OMERI02G35210, OMERI08G16900, OMERI01G34030, OMERI05G10840, OMERI07G12130, OMERI09G00810, OMERI09G10730, OMERI11G05160, OMERI04G23550, OMERI09G14540, OMERI07G11500, OMERI03G09650,
OMERI07G05670, OMERI02G31510, OMERI01G17850, OMERI06G18730, OMERI10G04010, NCRNA_2, OMERI04G18660, OMERI06G23430, OMERI06G10840, OMERI05G00650, OMERI11G10970, OMERI01G23500, OMERI06G00020, OMERI08G04360, OMERI07G00020, OMERI07G19180, OMERI02G22230, OMERI04G17910, OMERI05G20720, OMERI08G12960, OMERI05G16930, OMERI10G12990, clpP, OMERI03G28590, OMERI05G13500,
OMERI04G21840, OMERI01G31880, OMERI09G07460, OMERI12G10400, OMERI04G17270, OMERI03G36820, OMERI01G32250, OMERI11G03510, OMERI02G27560, OMERI07G05620, OMERI02G11040, OMERI04G16910, OMERI10G13700, OMERI01G12160, OMERI01G26510, OMERI03G00860, OMERI11G16190, OMERI02G03500, OMERI04G11890, OMERI06G13210, OMERI08G02840, OMERI08G01550, OMERI11G10390, OMERI07G18310, NCRNA_685,
OMERI01G10960, NCRNA_1427, OMERI07G22390, OMERI03G12040, OMERI11G07820, OMERI09G10740, OMERI05G12590, OMERI10G06230, OMERI02G30570, OMERI04G09740, OMERI12G12920, OMERI02G03370, OMERI12G05990, OMERI01G27900, OMERI09G12330, OMERI12G07670, OMERI11G12960, OMERI07G10630, OMERI02G24400, OMERI08G14370, OMERI05G01630, OMERI07G23470, TRNA_419, OMERI07G08860, OMERI08G12670,
OMERI03G15130, OMERI09G11750, OMERI07G20490, OMERI06G19740, OMERI05G05130, OMERI02G28990, OMERI01G38230, OMERI12G15130, OMERI05G21460, OMERI02G18460, OMERI03G29200, TRNA_226, OMERI02G21700, OMERI05G08220, OMERI05G09210, OMERI01G01320, OMERI04G19850, OMERI05G17330, NCRNA_949, OMERI05G23080, OMERI06G17710, OMERI02G22990, OMERI06G21350, OMERI04G00160, OMERI11G16870,
OMERI01G05470, OMERI05G04830, OMERI02G29710, OMERI05G15850, OMERI01G34430, OMERI02G02020, OMERI01G08400, OMERI11G12000, OMERI04G10500, OMERI01G08950, OMERI07G18470, OMERI03G20550, OMERI03G22290, OMERI02G20100, OMERI03G04040, OMERI02G34760, OMERI02G10310, OMERI05G00390, OMERI09G05200, OMERI12G12880, OMERI04G13470, OMERI12G06880, NCRNA_6718, OMERI07G04640, OMERI02G22010,
OMERI02G27850, OMERI04G10710, OMERI08G15000, OMERI02G35260, OMERI03G23830, OMERI09G01070, NCRNA_1281, OMERI07G09560, OMERI03G09800, OMERI08G03740, OMERI06G01850, OMERI06G27320, OMERI08G11220, OMERI08G14550, OMERI06G11760, OMERI03G07910, OMERI05G03120, OMERI01G16540, OMERI01G00190, OMERI06G08330, OMERI09G02710, OMERI03G08070, OMERI09G12350, OMERI07G08300, OMERI05G06170,
OMERI05G15780, OMERI12G02290, OMERI06G18470, OMERI07G20190, OMERI03G24920, OMERI03G24830, OMERI10G11680, OMERI05G14040, OMERI11G05520, OMERI01G35660, OMERI04G13210, OMERI03G22080, OMERI03G05010, OMERI01G09200, OMERI08G12650, OMERI09G06800, OMERI06G27020, OMERI04G02480, OMERI04G22350, OMERI11G07940, OMERI06G19080, OMERI07G18840, OMERI06G22960, OMERI03G04150, OMERI02G36140,
OMERI09G09060, OMERI10G13750, OMERI03G24630, OMERI03G02370, OMERI11G00050, OMERI03G27140, OMERI09G01330, OMERI08G00160, OMERI11G07010, OMERI08G18480, OMERI03G07940, OMERI04G23330, OMERI10G08270, OMERI06G05730, OMERI12G09660, OMERI04G14410, OMERI11G06900, OMERI04G11850, OMERI05G02200, OMERI02G32450, OMERI02G29490, OMERI07G13170, OMERI01G15160, OMERI06G07080, OMERI06G24380,
OMERI05G12480, NCRNA_2088, OMERI05G03560, OMERI05G08070, NCRNA_6727, OMERI06G26500, OMERI01G30810, OMERI04G03060, OMERI01G36080, OMERI07G08310, OMERI05G14080, OMERI04G20870, OMERI02G03840, OMERI06G24520, OMERI04G19720, OMERI01G26350, OMERI03G27590, OMERI07G23130, OMERI04G19340, OMERI11G01090, OMERI01G15780, OMERI07G00900, OMERI12G05230, OMERI02G28680, OMERI07G20720,
OMERI01G15590, OMERI07G14770, OMERI03G02160, OMERI01G05520, OMERI03G21840, OMERI02G32900, OMERI05G00170, OMERI10G07770, OMERI01G28710, OMERI01G16560, OMERI10G10560, OMERI03G25910, OMERI10G12210, OMERI05G16130, OMERI04G21930, OMERI06G10740, OMERI03G07380, OMERI03G07640, OMERI10G10290, OMERI04G10510, OMERI08G02010, OMERI06G14440, OMERI01G25780, OMERI07G15040, OMERI05G17300,
OMERI02G06310, OMERI04G15380, OMERI01G12630, OMERI03G24230, OMERI02G20830, OMERI02G16060, OMERI09G00420, OMERI09G04290, OMERI04G00390, OMERI06G06720, OMERI01G40890, OMERI05G14580, OMERI11G04620, OMERI03G08180, OMERI02G25080, OMERI02G30420, OMERI03G14460, OMERI06G19730, OMERI03G36410, OMERI11G06890, OMERI01G08480, OMERI10G03270, OMERI02G35710, OMERI01G06150, OMERI11G06070,
OMERI05G21940, OMERI10G13510, OMERI09G04620, OMERI04G17830, OMERI03G24980, OMERI05G20390, OMERI08G17850, OMERI06G06160, OMERI01G32130, OMERI06G17900, OMERI01G29300, OMERI05G14420, NCRNA_180, OMERI01G28740, OMERI03G24950, OMERI04G20160, OMERI04G15580, OMERI11G02350, OMERI02G09380, OMERI03G04620, OMERI04G07430, OMERI07G23310, OMERI04G06080, OMERI01G38790, OMERI06G24150,
OMERI03G22350, OMERI02G18430, OMERI07G12450, OMERI01G15090, OMERI02G01960, OMERI04G19230, OMERI02G36150, OMERI01G20690, OMERI02G22760, OMERI12G10630, NCRNA_1945, NCRNA_177, OMERI01G06100, OMERI03G12940, OMERI08G00320, OMERI11G12600, OMERI10G07310, OMERI04G07720, OMERI08G03160, OMERI04G22910, OMERI03G21860, OMERI06G26850, OMERI09G12070, OMERI05G15590, NCRNA_998,
OMERI04G19300, OMERI02G28150, OMERI09G14900, OMERI05G09760, OMERI06G11100, OMERI06G04890, OMERI01G02690, OMERI01G22900, OMERI08G13970, OMERI12G00430, OMERI01G42300, OMERI09G03150, OMERI02G13680, OMERI03G32560, OMERI03G36110, OMERI02G10830, OMERI05G01710, OMERI04G20970, OMERI01G05090, OMERI04G21040, OMERI08G08100, OMERI04G24720, OMERI02G12420, OMERI02G19570, OMERI02G01680,
OMERI08G05980, OMERI02G20160, OMERI09G06160, OMERI06G06540, OMERI02G04580, OMERI03G18510, OMERI07G09640, OMERI10G01230, OMERI01G00940, OMERI03G07800, OMERI10G14240, OMERI04G10680, OMERI09G05780, OMERI04G14490, OMERI03G28610, OMERI03G19790, OMERI11G01060, OMERI02G28310, OMERI03G28140, TRNA_138, OMERI04G16900, NCRNA_1972, OMERI07G23840, OMERI05G12540, OMERI03G10170,
NCRNA_6863, OMERI11G07570, OMERI05G22670, OMERI11G13170, OMERI02G09050, NCRNA_183, OMERI11G08960, OMERI03G29420, OMERI05G23680, OMERI06G15430, OMERI03G17440, OMERI12G12120, OMERI04G09920, OMERI03G29270, OMERI07G17510, OMERI11G14540, OMERI09G00620, OMERI01G32830, OMERI10G12760, OMERI08G01030, OMERI01G02890, OMERI10G14450, OMERI01G28910, OMERI02G07750, OMERI08G06250,
OMERI03G07560, OMERI05G18370, OMERI10G04560, OMERI02G34050, OMERI01G35260, OMERI08G08350, NCRNA_1241, OMERI02G34860, TRNA_274, OMERI02G21210, OMERI04G11550, OMERI02G12510, OMERI04G09570, OMERI06G24070, OMERI03G36160, OMERI11G04650, OMERI01G18820, OMERI01G17900, OMERI12G05460, OMERI08G00980, OMERI04G02850, OMERI05G07760, OMERI03G07120, OMERI03G08650, OMERI06G25400,
OMERI12G04590, OMERI03G01620, OMERI01G06840, OMERI08G16010, OMERI07G19240, OMERI06G20730, OMERI03G29450, OMERI02G19000, OMERI01G19540, OMERI03G01370, OMERI10G07530, OMERI06G13060, OMERI05G17130, OMERI11G04560, OMERI12G06380, OMERI04G06890, OMERI01G14580, TRNA_250, OMERI01G37120, OMERI01G05640, OMERI01G17560, OMERI11G18670, OMERI10G06980, OMERI12G04250, OMERI01G11700,
OMERI02G17860, OMERI02G01310, OMERI06G02180, OMERI12G00310, OMERI09G07790, OMERI10G05560, OMERI02G14020, OMERI05G00890, OMERI04G02300, OMERI05G14210, OMERI04G14660, OMERI08G10370, OMERI03G17940, OMERI11G03850, OMERI02G30980, OMERI09G14200, OMERI08G01170, OMERI02G09800, OMERI08G06920, OMERI05G07980, OMERI09G12510, OMERI08G12570, OMERI05G03930, OMERI06G10450, TRNA_108,
OMERI12G14740, OMERI01G36830, OMERI07G11050, OMERI07G02580, OMERI02G01900, OMERI05G14970, OMERI08G13640, OMERI03G02020, OMERI03G38330, NCRNA_6706, OMERI08G10040, OMERI05G02690, OMERI08G14300, OMERI01G28920, OMERI07G19360, OMERI03G03520, OMERI09G08820, OMERI07G21130, OMERI11G12270, OMERI06G01920, OMERI08G06340, OMERI04G23000, OMERI10G07110, OMERI09G03580, OMERI01G39190,
OMERI05G06640, OMERI01G31330, OMERI08G03230, OMERI03G32450, OMERI01G42230, OMERI03G28720, OMERI09G04960, OMERI08G07540, OMERI06G25530, OMERI03G27170, OMERI03G27830, OMERI10G10490, OMERI12G07080, OMERI03G34840, OMERI01G08430, OMERI04G00310, OMERI02G35680, OMERI06G17980, OMERI01G33760, OMERI03G18480, OMERI07G20590, NCRNA_7122, OMERI02G11840, NCRNA_6771, OMERI03G11840,
OMERI01G21120, OMERI11G03700, OMERI02G21410, OMERI02G04700, OMERI06G24740, OMERI06G28270, OMERI07G23880, OMERI06G21390, OMERI07G10470, OMERI04G00740, OMERI05G10490, OMERI07G08060, NCRNA_839, NCRNA_1329, OMERI07G06700, OMERI03G03900, OMERI09G12820, OMERI02G26810, OMERI04G17670, OMERI02G04590, OMERI06G02420, OMERI12G12440, OMERI09G02870, OMERI03G31200, OMERI05G10340,
OMERI06G10780, OMERI02G30530, OMERI02G05410, OMERI07G13600, OMERI08G14760, OMERI01G03000, OMERI02G22460, OMERI03G29110, OMERI07G18620, OMERI01G23720, OMERI03G35750, OMERI10G11140, OMERI03G27580, OMERI07G09530, OMERI01G20820, OMERI06G04150, OMERI03G14720, OMERI02G31890, OMERI05G15450, OMERI10G11250, OMERI01G31290, OMERI03G01680, OMERI03G21010, OMERI03G19400, OMERI02G36260,
OMERI04G18910, OMERI06G26020, OMERI12G04220, OMERI01G09630, OMERI01G17200, OMERI01G19020, OMERI02G23400, OMERI03G16160, OMERI03G05320, OMERI07G22240, OMERI11G18270, OMERI01G20040, OMERI04G04530, OMERI08G16450, OMERI06G22650, OMERI07G04260, OMERI10G04610, OMERI06G07600, OMERI06G04690, OMERI06G13220, OMERI01G09580, OMERI07G10960, OMERI01G31990, OMERI02G32870, OMERI05G08170,
OMERI03G29130, OMERI03G29080, OMERI04G10010, NCRNA_537, OMERI04G21870, OMERI01G17840, OMERI01G38220, OMERI04G20280, OMERI12G09520, OMERI03G07890, TRNA_449, OMERI06G14050, OMERI01G05450, OMERI06G20430, OMERI01G28780, OMERI04G22030, OMERI07G20340, OMERI07G13460, OMERI01G39130, OMERI04G16410, OMERI01G01440, OMERI06G16030, OMERI07G00390, TRNA_117, OMERI02G12940,
OMERI03G19360, OMERI05G09800, TRNA_35, OMERI05G09530, OMERI09G15120, OMERI02G28210, OMERI01G34670, OMERI06G09920, OMERI03G25900, OMERI11G16820, OMERI12G12170, OMERI03G02970, OMERI02G27660, OMERI04G23670, OMERI07G21260, OMERI04G16700, OMERI12G09580, OMERI02G36130, OMERI01G11480, OMERI06G11260, OMERI04G17100, OMERI12G03400, OMERI02G14440, OMERI08G18150, OMERI12G13240,
OMERI03G13730, OMERI12G10330, OMERI05G04870, OMERI03G34030, OMERI08G01740, OMERI09G02110, OMERI06G20180, OMERI01G15870, OMERI01G09260, OMERI10G06430, OMERI11G05780, OMERI01G15960, OMERI09G03330, OMERI04G04920, OMERI09G06100, OMERI01G40120, OMERI05G20660, OMERI09G07840, OMERI05G08580, OMERI01G16990, NCRNA_2030, OMERI01G00660, OMERI06G01560, OMERI02G15780, OMERI08G02070,
OMERI06G09320, OMERI07G01210, NCRNA_432, OMERI06G02090, OMERI01G30110, OMERI05G09910, OMERI03G02880, OMERI11G01480, OMERI07G02010, OMERI07G07810, OMERI03G36870, OMERI05G09000, OMERI08G00630, OMERI01G07200, OMERI05G00440, OMERI02G20290, OMERI02G18610, NCRNA_502, OMERI01G19350, OMERI04G06770, OMERI12G11280, OMERI09G06480, OMERI08G01430, OMERI02G26580, OMERI07G07910,
OMERI12G03350, OMERI06G08480, OMERI02G09240, OMERI01G20260, OMERI01G13020, OMERI02G14300, OMERI04G03540, OMERI01G25420, OMERI04G12170, OMERI02G14320, OMERI06G26250, OMERI02G30690, OMERI06G24940, OMERI07G09510, OMERI11G00060, OMERI03G18400, OMERI06G02770, OMERI11G11030, OMERI06G27540, NCRNA_74, OMERI07G22520, OMERI01G20850, OMERI02G25470, OMERI07G16360, OMERI01G31100,
OMERI06G09330, NCRNA_7197, OMERI08G13450, OMERI05G20020, OMERI01G36550, OMERI09G05110, OMERI07G20400, OMERI02G06880, OMERI04G07490, OMERI05G06740, OMERI06G21650, OMERI12G05710, OMERI06G19160, OMERI01G18700, OMERI03G21280, OMERI04G03780, OMERI02G19310, OMERI02G29180, OMERI02G27230, OMERI12G08690, OMERI05G01170, OMERI01G06650, OMERI08G12520, OMERI05G01260, OMERI01G02740,
OMERI03G15860, OMERI08G15410, OMERI07G12430, OMERI06G01300, OMERI08G01810, OMERI02G23410, OMERI02G16520, OMERI01G09480, OMERI11G05380, OMERI06G03240, OMERI04G05440, OMERI04G15080, OMERI08G01320, OMERI12G08080, OMERI05G17410, OMERI02G14420, OMERI03G02470, OMERI04G23500, OMERI10G01780, OMERI03G32580, OMERI07G06720, OMERI02G06150, OMERI05G04750, OMERI05G13030, OMERI03G18290,
OMERI06G16120, NCRNA_1277, OMERI06G01740, OMERI10G04680, OMERI04G13410, OMERI03G12230, OMERI12G07000, OMERI02G29770, OMERI07G07560, OMERI07G06610, OMERI01G38630, OMERI03G05280, OMERI06G24490, OMERI01G30920, OMERI02G33310, OMERI06G23620, OMERI07G17540, OMERI11G04430, OMERI01G31170, OMERI02G09520, OMERI02G16130, OMERI02G08770, OMERI01G34730, OMERI05G13420, OMERI05G08920,
OMERI11G16670, OMERI06G28280, OMERI09G08690, OMERI08G03430, OMERI02G16750, OMERI12G01560, OMERI08G05800, OMERI06G02690, OMERI07G09490, OMERI02G26930, OMERI04G09410, OMERI08G14970, OMERI09G10290, OMERI07G09750, OMERI09G11940, OMERI05G07950, OMERI04G01110, OMERI02G23570, OMERI05G12640, OMERI09G10090, OMERI05G17980, OMERI01G38020, OMERI12G08530, OMERI07G09810, OMERI02G02560,
OMERI08G04780, OMERI09G08640, OMERI01G04230, OMERI02G28600, OMERI06G16570, OMERI02G14930, OMERI03G22220, OMERI04G24650, OMERI06G24890, OMERI06G23600, OMERI01G25740, OMERI05G14000, OMERI03G18130, OMERI10G14420, OMERI03G15560, OMERI11G17570, OMERI06G12900, OMERI03G14540, OMERI06G22180, OMERI02G31860, OMERI01G17950, OMERI04G05560, OMERI03G17160, OMERI03G13500, OMERI01G40900,
OMERI04G18640, OMERI03G10020, OMERI03G16900, OMERI07G22880, OMERI01G28070, OMERI02G33590, OMERI08G08320, OMERI03G19330, OMERI01G24350, OMERI03G11170, OMERI05G17670, OMERI07G12630, OMERI03G33820, OMERI01G23450, OMERI03G19340, OMERI03G29930, OMERI06G13630, OMERI06G25660, OMERI03G05340, OMERI06G16010, OMERI06G07090, OMERI01G34120, OMERI07G17230, OMERI02G18990, OMERI10G01370,
OMERI05G17530, OMERI02G10030, OMERI06G22010, OMERI04G12810, OMERI01G20070, OMERI03G19920, OMERI04G10170, OMERI08G00240, OMERI08G11790, OMERI05G03070, OMERI01G05530, OMERI01G38930, OMERI01G29210, OMERI03G11010, OMERI06G17910, OMERI04G03350, OMERI01G28630, NCRNA_2057, OMERI01G08820, OMERI04G14400, OMERI03G31450, OMERI06G00060, OMERI01G35180, OMERI10G07190, OMERI02G26600,
OMERI10G04980, OMERI12G04540, OMERI01G16510, OMERI09G00990, OMERI05G15840, OMERI07G01830, OMERI03G13830, OMERI12G05090, OMERI09G04910, OMERI02G27610, OMERI06G11920, OMERI05G17740, OMERI02G17180, OMERI02G09250, OMERI04G25950, OMERI06G21010, OMERI02G21390, OMERI03G36980, OMERI05G19810, OMERI05G15020, OMERI02G20020, OMERI05G10360, OMERI01G06190, OMERI07G10130, OMERI01G09810,
OMERI06G24920, OMERI10G05890, OMERI04G12890, OMERI06G24110, OMERI09G07920, OMERI08G15200, OMERI12G02420, OMERI07G03200, OMERI04G23190, OMERI11G03920, OMERI12G13770, OMERI04G23770, OMERI07G08030, NCRNA_785, OMERI04G11750, OMERI04G12280, OMERI01G19940, OMERI01G08380, NCRNA_1163, OMERI09G09830, OMERI01G11690, OMERI03G24400, OMERI12G07220, OMERI07G23500, OMERI09G06190,
OMERI03G16230, OMERI03G26610, OMERI03G11630, OMERI01G10010, OMERI01G05760, OMERI03G25250, OMERI10G13800, OMERI11G03730, OMERI06G16080, OMERI12G02630, OMERI08G18220, NCRNA_7082, OMERI11G15500, OMERI11G14510, OMERI10G06910, OMERI03G25370, OMERI08G06700, OMERI08G15550, OMERI07G04000, OMERI09G04280, OMERI02G14880, OMERI07G22840, OMERI01G21040, OMERI06G23810, OMERI01G24910,
OMERI12G11850, OMERI02G19210, OMERI01G37130, OMERI05G07190, OMERI01G13560, OMERI10G07840, OMERI07G03210, OMERI03G11860, OMERI01G06320, OMERI05G04510, OMERI07G05780, OMERI01G05780, OMERI07G19120, OMERI11G11690, OMERI03G12610, OMERI01G21000, OMERI01G42280, OMERI01G28310, OMERI09G01810, OMERI04G06440, OMERI01G35490, OMERI12G04240, OMERI07G02240, OMERI03G34950, OMERI07G13140,
OMERI03G24640, OMERI02G27080, OMERI05G06940, NCRNA_2083, OMERI05G00710, OMERI03G02830, OMERI02G27950, OMERI01G36630, OMERI01G02360, OMERI03G20880, OMERI05G00880, OMERI03G33090, OMERI07G21450, OMERI06G21170, OMERI07G04480, OMERI01G38850, OMERI01G25990, OMERI08G10430, OMERI02G12970, OMERI10G00960, OMERI01G05350, OMERI06G02270, OMERI01G01670, OMERI01G38310, OMERI01G15610,
OMERI01G14670, OMERI01G36500, OMERI06G19220, OMERI09G12960, OMERI03G10860, OMERI11G04630, OMERI05G23880, OMERI05G10370, OMERI06G12410, OMERI08G13610, OMERI08G13670, OMERI08G14570, OMERI08G02140, OMERI03G26590, OMERI01G25970, OMERI03G24770, NCRNA_381, OMERI06G28050, OMERI05G00250, OMERI11G07980, OMERI05G22260, OMERI09G04240, OMERI03G12770, OMERI10G06260, OMERI03G31500,
OMERI01G21350, TRNA_293, OMERI01G07080, OMERI06G08720, OMERI08G07580, OMERI01G37430, OMERI06G11290, OMERI04G05190, OMERI03G17470, OMERI01G21020, OMERI01G04790, OMERI09G07850, OMERI05G09810, OMERI07G18670, OMERI11G15590, OMERI01G35050, OMERI04G10310, OMERI02G23660, OMERI03G05490, OMERI04G08830, OMERI01G29910, OMERI03G17260, OMERI01G15670, OMERI11G13960, OMERI01G00200,
OMERI02G01090, OMERI03G03440, OMERI03G13220, OMERI11G01120, OMERI05G22950, OMERI03G26070, OMERI01G39430, OMERI06G24870, OMERI01G10490, OMERI06G08070, OMERI01G39660, OMERI06G16910, OMERI07G08990, OMERI05G13850, OMERI03G06240, OMERI05G14130, OMERI03G08780, OMERI07G23660, OMERI08G09040, OMERI06G28010, OMERI07G07350, OMERI01G31860, OMERI08G01980, OMERI06G10750, OMERI07G10850,
OMERI03G17390, TRNA_87, OMERI05G17140, OMERI03G06350, OMERI04G10590, OMERI02G31840, OMERI02G11410, OMERI03G04310, OMERI10G03220, NCRNA_7038, OMERI07G19750, OMERI07G22410, OMERI04G18220, OMERI04G16430, OMERI03G08690, OMERI03G21360, OMERI03G30290, OMERI01G22400, OMERI01G07040, OMERI06G11900, OMERI07G17410, OMERI03G14300, OMERI01G04890, OMERI06G05160, OMERI12G12840,
OMERI12G10310, OMERI02G04370, OMERI01G26070, OMERI02G24010, OMERI02G04160, OMERI03G11660, OMERI01G02580, OMERI09G08650, OMERI03G06100, OMERI11G04100, OMERI02G17820, OMERI01G16610, OMERI02G35660, OMERI01G03580, OMERI08G07350, OMERI06G21410, OMERI02G07240, OMERI07G00170, OMERI08G16190, OMERI07G18940, OMERI04G10860, OMERI01G19840, OMERI11G13780, OMERI04G15440, OMERI07G17900,
OMERI01G08840, OMERI01G12350, OMERI10G11130, OMERI08G15680, OMERI03G25740, OMERI03G34770, OMERI03G04160, OMERI08G07140, OMERI11G09620, OMERI01G14930, OMERI07G14130, OMERI03G14710, OMERI02G33390, OMERI01G25550, OMERI04G22870, OMERI03G29500, OMERI05G05430, OMERI09G11790, OMERI06G06430, OMERI01G14170, OMERI02G20650, OMERI06G05610, OMERI11G02960, OMERI01G31900, OMERI04G10820,
OMERI01G07210, OMERI12G11410, OMERI01G13470, OMERI10G05710, OMERI12G00450, OMERI06G01670, OMERI07G11920, OMERI09G00480, OMERI03G27820, OMERI03G12570, OMERI07G18520, OMERI07G05950, OMERI01G42330, OMERI01G09120, OMERI03G10850, OMERI06G13400, OMERI01G26800, OMERI06G17130, OMERI10G15060, OMERI01G35500, OMERI12G05250, OMERI02G15280, OMERI10G02080, OMERI05G01910, OMERI02G36310,
OMERI03G25230, OMERI06G06420, OMERI08G02020, OMERI08G07460, OMERI01G36580, OMERI10G08020, OMERI08G05460, OMERI06G25120, OMERI08G03480, OMERI01G10770, OMERI06G18550, OMERI01G17170, OMERI11G11110, OMERI03G19860, OMERI12G04170, OMERI01G38060, OMERI04G07910, OMERI09G02880, OMERI06G23800, OMERI08G15530, OMERI12G03360, OMERI06G02050, OMERI01G41470, OMERI12G04670, OMERI05G01070,
OMERI09G06600, OMERI01G14750, OMERI06G11270, MCM7, OMERI12G07520, OMERI06G16090, OMERI12G14240, OMERI02G08390, OMERI02G35540, OMERI11G13230, OMERI11G00310, OMERI11G01920, OMERI10G09800, NCRNA_520, OMERI08G13150, OMERI11G06560, OMERI02G21930, OMERI03G11570, OMERI08G09470, OMERI04G09790, OMERI01G37720, OMERI02G27160, OMERI02G18360, OMERI07G04100, OMERI07G12330,
OMERI03G12150, OMERI01G10330, OMERI01G13430, OMERI03G13600, OMERI05G04690, OMERI09G14830, OMERI04G03120, OMERI08G00730, OMERI03G14860, OMERI11G11670, OMERI05G08450, OMERI10G10670, OMERI01G06710, OMERI03G09600, OMERI03G00030, OMERI11G05750, OMERI08G00300, OMERI03G08280, OMERI02G24340, OMERI09G14270, OMERI05G20250, OMERI07G19960, OMERI03G36300, OMERI03G09940, OMERI06G01490,
OMERI07G12410, OMERI01G07620, OMERI01G29920, OMERI01G39210, OMERI01G40250, OMERI01G29430, OMERI03G35050, OMERI06G02820, OMERI08G02710, OMERI10G08130, OMERI05G17120, OMERI11G00290, OMERI01G12950, OMERI12G00680, OMERI06G04590, OMERI12G13940, OMERI01G38050, OMERI02G27210, OMERI08G06940, OMERI12G05370, OMERI03G00880, OMERI03G25480, OMERI08G12860, OMERI03G31440, OMERI12G09830,
OMERI01G19250, OMERI03G13140, OMERI02G16600, OMERI02G23870, OMERI07G16320, OMERI03G21460, OMERI04G12160, OMERI12G02880, OMERI01G12570, OMERI02G34240, OMERI03G18440, OMERI04G03330, OMERI01G15360, OMERI06G00230, OMERI08G16210, OMERI03G14080, OMERI04G12360, OMERI04G10560, OMERI11G00710, OMERI02G06530, OMERI10G08740, OMERI04G22280, OMERI02G19420, OMERI06G11550, OMERI10G02270,
OMERI06G02400, OMERI07G15440, OMERI10G00590, OMERI02G32690, OMERI03G12500, OMERI02G32180, OMERI04G02390, OMERI03G31640, OMERI03G27600, OMERI07G15930, OMERI02G21530, OMERI03G05270, OMERI02G08540, OMERI08G01850, NCRNA_1334, OMERI07G23730, OMERI08G01190, OMERI06G07580, NCRNA_1368, OMERI01G37160, OMERI09G01020, OMERI03G01770, OMERI02G33320, OMERI05G01380, OMERI01G02940,
OMERI11G03480, OMERI03G33000, OMERI06G16310, NCRNA_1004, OMERI03G29840, OMERI09G07990, OMERI02G35510, TRNA_46, OMERI02G35990, OMERI01G08260, OMERI05G08490, OMERI01G27840, OMERI01G19140, OMERI09G06840, OMERI11G00470, OMERI04G02930, OMERI08G14770, OMERI12G12560, OMERI10G05380, OMERI09G09080, OMERI05G08110, OMERI02G32600, OMERI02G00860, OMERI03G19370, OMERI08G07850,
OMERI10G12690, OMERI11G07080, OMERI03G37080, OMERI06G18850, OMERI11G09490, OMERI01G00560, OMERI01G01270, OMERI05G20260, OMERI11G00070, OMERI01G06130, NCRNA_305, OMERI09G11240, OMERI02G25840, OMERI06G27780, OMERI12G12760, NCRNA_234, OMERI05G08050, OMERI01G00060, OMERI02G19680, OMERI08G08440, OMERI06G07700, OMERI12G03520, OMERI03G26560, OMERI11G07140, OMERI03G19320,
OMERI06G13740, TRNA_221, OMERI01G19600, OMERI11G07450, OMERI02G15860, OMERI01G01710, OMERI05G14530, OMERI03G30700, OMERI03G26170, OMERI11G02110, OMERI03G10870, OMERI10G11780, OMERI03G25420, NCRNA_1633, OMERI11G12580, OMERI05G00780, OMERI01G27960, OMERI05G00260, OMERI02G33610, OMERI06G11720, OMERI08G06780, OMERI11G11680, OMERI03G09420, OMERI09G14530, OMERI04G08970,
OMERI12G13820, OMERI09G10450, OMERI06G18520, OMERI03G07830, OMERI02G19390, OMERI01G07030, OMERI10G09860, OMERI06G16330, OMERI05G05050, OMERI05G17060, OMERI04G25820, OMERI07G18350, OMERI06G07990, OMERI04G24040, OMERI07G19200, OMERI02G03010, OMERI12G10750, OMERI07G11910, OMERI07G01120, OMERI12G12210, OMERI09G08120, OMERI10G07700, OMERI06G27940, OMERI08G18570, OMERI08G08710,
OMERI11G19020, OMERI08G17460, OMERI03G10690, OMERI08G03040, OMERI05G11790, OMERI04G02340, NCRNA_6860, OMERI07G01380, OMERI12G06570, OMERI08G16980, OMERI06G24020, OMERI09G02360, OMERI01G25650, OMERI02G13900, OMERI06G19650, OMERI05G02610, OMERI03G00610, OMERI04G01610, OMERI12G12180, OMERI07G13630, OMERI03G19200, NCRNA_1919, OMERI03G33520, OMERI07G19550, OMERI01G13880,
OMERI03G30270, OMERI01G10810, OMERI08G05480, OMERI03G30040, NCRNA_6986, OMERI01G06660, OMERI01G15340, OMERI01G32430, OMERI05G02280, OMERI12G05400, OMERI01G05590, OMERI01G05190, OMERI01G17650, OMERI01G03190, OMERI05G18700, OMERI12G13470, OMERI07G21940, OMERI03G13010, OMERI02G28850, OMERI09G14510, OMERI11G03370, NCRNA_983, OMERI05G17590, OMERI03G23410, OMERI03G19930,
OMERI10G12810, OMERI06G27190, OMERI11G04860, OMERI01G34650, OMERI12G02720, OMERI03G23880, OMERI07G17990, OMERI09G06220, OMERI01G10530, OMERI03G14150, OMERI04G06300, NCRNA_6976, OMERI02G02950, OMERI03G16810, OMERI10G04440, OMERI06G13790, OMERI05G12880, OMERI02G31410, OMERI03G17520, OMERI01G07280, OMERI11G05660, OMERI03G12640, OMERI09G04390, OMERI06G08030, OMERI12G03040,
OMERI02G32950, NCRNA_6842, OMERI02G28340, OMERI09G10620, OMERI01G28240, OMERI06G15030, OMERI03G03170, OMERI04G02040, OMERI05G07430, OMERI02G04040, OMERI06G01000, OMERI11G14670, OMERI02G10290, OMERI10G15150, OMERI07G19190, OMERI09G10550, OMERI12G12510, OMERI10G04830, OMERI06G19830, OMERI01G10380, OMERI01G20700, OMERI03G02240, OMERI12G12680, OMERI03G31560, OMERI04G14220,
OMERI10G15110, OMERI12G13170, OMERI06G14210, OMERI12G00380, OMERI03G29670, OMERI04G18740, OMERI03G17360, OMERI01G30600, OMERI09G00360, OMERI05G14730, OMERI04G09640, OMERI06G13430, OMERI09G15150, OMERI12G10350, OMERI12G00870, OMERI04G14680, OMERI02G19440, OMERI03G01010, OMERI06G11280, OMERI01G35390, OMERI07G20700, OMERI01G37520, OMERI03G26770, OMERI01G25260, OMERI01G21480,
OMERI08G03410, OMERI10G14080, OMERI02G23420, OMERI05G16500, OMERI02G17890, OMERI09G02010, OMERI08G10520, OMERI11G11250, OMERI06G04700, TRNA_282, OMERI04G02890, OMERI11G12050, OMERI01G41570, OMERI03G35920, OMERI06G11350, OMERI01G05970, OMERI05G08130, OMERI10G07540, OMERI03G01050, OMERI02G30730, OMERI07G03020, OMERI01G41980, OMERI07G14090, OMERI10G01960, OMERI03G33840,
OMERI12G03000, OMERI06G23570, OMERI12G10460, OMERI01G18500, OMERI08G04530, OMERI11G09610, OMERI02G34560, OMERI10G07300, OMERI10G12470, OMERI04G06680, OMERI02G19560, OMERI05G12460, OMERI09G02890, OMERI12G11660, OMERI01G31640, OMERI10G05370, OMERI02G30610, OMERI02G34550, OMERI10G10220, OMERI02G05440, OMERI09G10010, OMERI03G04730, OMERI04G22160, OMERI07G12340, OMERI08G04120,
OMERI02G21480, OMERI06G01060, OMERI06G22840, OMERI01G07100, OMERI02G10580, OMERI01G22810, OMERI08G12010, NCRNA_6675, OMERI05G13650, NCRNA_67, OMERI01G01410, OMERI01G30120, OMERI04G22860, OMERI06G06920, OMERI01G03210, OMERI04G10340, OMERI08G10860, OMERI07G23280, OMERI03G09520, OMERI05G23580, OMERI06G12830, OMERI02G23360, OMERI05G18110, OMERI08G01000, OMERI11G18000,
OMERI04G26020, OMERI03G29230, OMERI11G13280, OMERI02G07260, OMERI08G01580, OMERI12G13500, OMERI02G17530, OMERI01G40710, OMERI02G11200, OMERI02G04890, OMERI12G13360, OMERI01G17790, OMERI08G07480, OMERI07G15740, OMERI08G08170, OMERI04G15050, OMERI02G34570, OMERI02G07060, OMERI01G22660, OMERI10G12040, OMERI07G05940, OMERI04G25870, OMERI09G07530, OMERI09G11880, OMERI06G07940,
OMERI01G24070, OMERI10G11660, OMERI02G15390, OMERI04G02980, OMERI01G30800, OMERI03G05260, OMERI02G33300, OMERI01G04570, OMERI03G26700, OMERI02G21580, OMERI08G16650, OMERI02G13200, OMERI08G15230, OMERI06G00490, OMERI03G03720, OMERI03G21980, OMERI03G30090, OMERI01G34690, OMERI03G14550, OMERI08G01540, OMERI01G28410, OMERI08G14060, OMERI05G05860, OMERI02G20300, OMERI03G22240,
OMERI06G08000, OMERI05G15870, OMERI04G24860, OMERI07G19110, OMERI02G25720, OMERI07G02230, OMERI06G12220, OMERI05G00160, NCRNA_7229, OMERI02G18630, OMERI01G16320, OMERI04G21630, OMERI01G12140, OMERI06G03100, NCRNA_831, OMERI07G15290, OMERI07G18900, OMERI02G11670, OMERI02G06720, OMERI01G00920, OMERI01G18300, OMERI11G00030, OMERI03G14400, OMERI02G18490, OMERI07G23620,
OMERI03G20750, OMERI06G25990, OMERI07G00120, OMERI11G00740, NCRNA_88, OMERI08G18800, OMERI06G01370, OMERI11G05600, OMERI03G31290, OMERI03G14050, TRNA_96, OMERI08G05690, OMERI08G18120, OMERI07G08240, OMERI01G33680, OMERI06G08840, OMERI02G16780, OMERI03G24440, OMERI05G14470, OMERI02G06080, OMERI08G16240, OMERI04G08540, OMERI03G21270, OMERI01G37690, OMERI03G25100,
OMERI12G12100, OMERI05G22590, OMERI06G21310, OMERI05G04020, OMERI01G10310, OMERI02G14590, OMERI03G37770, OMERI06G20780, OMERI06G20060, OMERI02G15210, OMERI10G08500, OMERI12G13260, OMERI07G12440, OMERI09G06370, OMERI02G28270, OMERI04G17000, OMERI11G01860, OMERI05G04730, OMERI09G03690, OMERI02G08700, OMERI02G35280, OMERI03G08760, OMERI02G31400, OMERI04G09080, OMERI04G06220

Regulon: OMERI10G00690 targets
